Aromatic Compounds Degradation, B Ketoadipate pathway in Sphingobium lactosutens DS20
Subsystem of EMBL GEMs Sphingobium lactosutens DS20, a genome-scale metabolic model of Sphingobium lactosutens DS20. It holds 20 reactions and 15 genes.
The model file names no subsystems; reactions are grouped by the subsystem or pathway that their identifiers have in BiGG, VMH, KEGG or MetaCyc, so a group may be only a fragment of its pathway.

- ATP + CoA + Trans 4 Hydroxycinnamate -> AMP + Diphosphate + P coumaroyl CoA C30H38N7O18P3S1 in the cytosol. 4-Coumarate:Coa Ligase (AMP-Forming) (EC 6.2.1.12), encoded by WP_021224688.1.
- H2O + P coumaroyl CoA C30H38N7O18P3S1 -> Acetyl-CoA + 4-Hydroxybenzaldehyde in the cytosol. Enoyl CoA hydratasealdolase, encoded by WP_021228882.1.
- 4-Hydroxybenzoate + H+ + NADPH + O2 -> H2O + NADP+ + 3,4-Dihydroxybenzoate in the cytosol. 4 hydroxybenzoate NADPHoxygen oxidoreductase  3 hydroxylating (EC 1.14.13.33), encoded by WP_021224518.1.
- H+ + NADH + O2 + Benzoate -> NAD+ + Cis-1,2-Dihydroxycyclohexa-3,5-diene-1-carboxylate in the cytosol. Benzoate 1,2-dioxygenase (EC 1.14.12.10), no gene assigned.
- NAD+ + Cis-1,2-Dihydroxycyclohexa-3,5-diene-1-carboxylate -> CO2 + NADH + Catechol in the cytosol. 1,2-dihydrodihydroxybenzoate dehydrogenase (EC 1.3.1.25), encoded by WP_021224260.1.
- O2 + Catechol -> 2 H+ + Cis,cis-Muconate in the cytosol. Catechol 1,2-dioxygenase; (EC 1.13.11.1), encoded by WP_020818761.1 or WP_084514604.1.
- H+ + Cis,cis-Muconate <-> Mucolactone in the cytosol. Muconate cycloisomerase (EC 5.5.1.1), encoded by WP_084514604.1.
- Mucolactone <-> 5-Oxo-4,5-dihydrofuran-2-acetate in the cytosol. Mucolactone isomerase (EC 5.3.3.4), encoded by WP_021222966.1.
- H2O + 5-Oxo-4,5-dihydrofuran-2-acetate -> H+ + 3-Oxoadipate in the cytosol. 3-oxoadipate enol-lactone hydrolase (EC 3.1.1.24), encoded by WP_084514608.1.
- Succinyl-CoA + 3-Oxoadipate -> 3-Oxoadipyl-CoA + Succinate in the cytosol. 3-oxoadipate CoA-transferase (EC 2.8.3.6), encoded by WP_020820182.1 and WP_020820183.1.
- ATP + CoA + 3,4-Dihydroxy-trans-cinnamate -> AMP + Diphosphate + Caffeoyl-CoA in the cytosol. Feruloyl coenzyme A synthetase  AMP forming (EC 6.2.1.12), encoded by WP_021224688.1.
- H2O + Caffeoyl-CoA -> Acetyl-CoA + 3,4-dihydroxybenzaldehyde in the cytosol. Enoyl CoA hydratasealdolase, encoded by WP_021228882.1.
- H2O + NAD+ + 3,4-dihydroxybenzaldehyde -> 2 H+ + NADH + 3,4-Dihydroxybenzoate in the cytosol. VNDH 3, encoded by WP_031299318.1.
- NAD+ + Coniferol -> H+ + NADH + Coniferyl aldehyde in the cytosol. Coniferyl alcohol dehydrogenase, no gene assigned.
- H2O + NAD+ + Coniferyl aldehyde -> 2 H+ + NADH + Ferulate in the cytosol. Coniferyl aldehyde dehydrogenase (EC 1.2.1.68), encoded by WP_021225637.1.
- ATP + CoA + Ferulate -> AMP + Diphosphate + Feruloyl-CoA in the cytosol. Feruloyl coenzyme A synthetase  AMP forming (EC 6.2.1.34), encoded by WP_021224688.1.
- H2O + Feruloyl-CoA -> Acetyl-CoA + Vanillin in the cytosol. Enoyl coa hydratasealdolase (EC 4.1.2.41), encoded by WP_021228882.1.
- H2O + NAD+ + Vanillin -> 2 H+ + NADH + Vanillate in the cytosol. VanillinNAD oxidoreductase (EC 1.2.1.67), encoded by WP_031299318.1.
- H+ + NADH + O2 + Vanillate -> Formaldehyde + H2O + NAD+ + 3,4-Dihydroxybenzoate in the cytosol. Vanillateoxygen oxidoreductase  demethylating (EC 1.14.13.82), encoded by WP_021226144.1 and WP_021228506.1.
- 3-Dehydroshikimate -> H2O + 3,4-Dihydroxybenzoate in the cytosol. Dehydroshikimate dehydratase (EC 4.2.1.118), encoded by WP_021224822.1.

Genes: WP_020820182.1, WP_020820183.1, WP_021224688.1, WP_021224518.1, WP_021224260.1, WP_021228882.1, WP_020818761.1, WP_084514604.1, WP_021225637.1, WP_021224822.1, WP_021222966.1, WP_084514608.1, WP_031299318.1, WP_021226144.1, WP_021228506.1